Organism: Homo sapiens
Evidence: text mining, prediction, high-throughput screens or automatic expansion of pathway diagrams; not curated as such by hand

Text-mined or predicted regulation:
1. CEBPB (CCAAT/enhancer-binding protein beta) induces transcription of [this gene product] [ExTRI; PMID 12509401, 12663507, 19255944]
2. CEBPG (CCAAT/enhancer-binding protein gamma) induces transcription of [this gene product] [ExTRI; PMID 12509401, 12601366, 12663507]
3. NCOR2 (Nuclear receptor corepressor 2) represses transcription of [this gene product] [GEREDB; PMID 15870285]
4. NR3C1 (Glucocorticoid receptor) represses transcription of [this gene product] [GEREDB; PMID 11502894]
5. ZNF384 (Zinc finger protein 384) induces transcription of [this gene product] [ExTRI; PMID 14561216]
6. Transcription factors without a cited paper, each regulates transcription of [this gene product]: E2F1 [PAZAR, DoRothEA confidence D]; HNF4A [ARACNe-GTEx, PAZAR, DoRothEA confidence D]; MAFF, MAFK [ENCODE-proximal]

Target: GSTA2
Identifier: P09210
Protein name: Glutathione S-transferase A2